Organism: Kushneria sinocarnis. Proteins placed by automatic annotation (unreviewed entries).

Other members. Genes: C7446_2617 (A0A420WUR8), opgH (C7446_2618, A0A420WUS2), C7446_2162 (A0A420WV64)

Pathway: osmoregulated periplasmic glucan (OPG) biosynthesis (glycan metabolism) in Kushneria sinocarnis.
